Malonyl-CoA biosynthesis in Paenibacillus taihuensis

Class: Lipid metabolism. Proteins placed by automatic annotation (unreviewed entries).

Sub-pathway: malonyl-CoA from acetyl-CoA
Step 1 of 1: biotin carboxylase (EC 6.3.4.14). Genes: A8990_12841 (A0A3D9R4C7)
  N(6)-biotinyl-L-lysyl-[protein] + hydrogencarbonate + ATP = N(6)-carboxybiotinyl-L-lysyl-[protein] + ADP + phosphate + H(+) [RHEA:13501]
Step 1 of 1: acetyl-CoA carboxytransferase (EC 2.1.3.15). Genes: accD (A8990_11747, A0A3D9RRU5), accA (A8990_11748, A0A3D9RYP6)
  N(6)-carboxybiotinyl-L-lysyl-[protein] + acetyl-CoA = N(6)-biotinyl-L-lysyl-[protein] + malonyl-CoA [RHEA:54728]
